Siroheme biosynthesis in Phreatobacter stygius

Class: Porphyrin-containing compound metabolism. Proteins placed by automatic annotation (unreviewed entries).

Sub-pathway: sirohydrochlorin from precorrin-2
Step 1 of 1: precorrin-2 dehydrogenase (EC 1.3.1.76). Genes: cobA (E8M01_12750, A0A4D7AXV6), cobA (E8M01_30640, A0A4D7B685)
  precorrin-2 + NAD(+) = sirohydrochlorin + NADH + 2 H(+) [RHEA:15613]

Not placed at a step:
Other members. Genes: cobA (E8M01_31100, A0A4D7B492)
